Pathway: Virion - Adenovirus - Neoarius graeffei (lesser salmon catfish)
KEGG pathway ngra03267
Organism: Neoarius graeffei (lesser salmon catfish) (Eukaryotes > Animals > Fishes > Siluriformes)
Derived from the reference map by orthology, which does not show that the pathway is active here.
Class: Genetic Information Processing > Information processing in viruses

Genes
- 132900270: CD80 antigen [K05412]
- vsig8a (132873096): coxsackievirus and adenovirus receptor [K06788]
- cxadr (132873556): coxsackievirus and adenovirus receptor [K06788]
- vsig8b (132893035): coxsackievirus and adenovirus receptor [K06788]
